A KEGG organism pathway
Organism: Megalopta genalis (Eukaryotes > Animals > Insects > Hymenoptera)
Derived from the reference map by orthology, which does not show that the pathway is active here.

[Interactions and regulation (reference wiring, genes placed by orthology)]
* Key: -> activation, -| inhibition, => induced expression, =| repressed expression, --- binding, -+- dissociation, ..> indirect effect, -/- lost interaction, ... state change.
* Galphaq group (Galphaq, Gbeta13F, Gbeta5, Ggamma1, Ggamma30A, 117223837 [GNB5]) -> Plc21C/117227768 [PLCB]/117227987 [PLCB]
* Urodilatin -> 117217388 [NPR1]/117222186 [NPR1]
* 117217388 [NPR1]/117222186 [NPR1] -> 3',5'-Cyclic GMP
* 3',5'-Cyclic GMP -> for
* Dh44-R1 -> Galphaq group; Galphai group (Galphai, Galphao, Gbeta13F, Gbeta5, Ggamma1, Ggamma30A, 117223837 [GNB5]); Galphas group (Galphas, Gbeta13F, Gbeta5, Ggamma1, Ggamma30A, 117223837 [GNB5])
* Galphas group -> Adcy2 group (Adcy2, Ac3, Adcy8, Ac13E, 117220940 [ADCY5])
* Adcy2 group -> 3',5'-Cyclic AMP
* 3',5'-Cyclic AMP -> Pka-C1/117228417 [PKA]
* Galphai group -| Adcy2 group
* 117226579 [HCRTR2] -> Galphaq group; Galphas group
* Dopamine -> Dop1; Dop2R
* Dop2R -> Galphai group
* Dop1 -> Galphas group
* Dop1 -> Galphaq group
* Galphai group -> Nos
* ILP-2/117222065 [INS] -> InR-2/117223791 [INSR]
* InR-2/117223791 [INSR] -> chico
* chico -> Pi3K92E/Pi3K21B
* hop -> Stat92E
* ETHR -> Galphas group; Galphaq group
* 117219482 [CCKAR] -> Galphaq group; cta group (cta, Gbeta13F, Gbeta5, Ggamma1, Ggamma30A, 117223837 [GNB5])
* cta group -> Rho1
* Mad -> Med
* Src64B -> Pi3K92E/Pi3K21B
* 117220955 [PTH1R]/117223896 [PTH1R] -> Galphaq group; Galphas group

[Genes]
* Galphaq (117225875): G protein alpha q subunit isoform X1 [K04634]
* Gbeta13F (117226417): guanine nucleotide-binding protein G(I)/G(S)/G(T) subunit beta-1 isoform X1 [K04536]
* 117223837: guanine nucleotide-binding protein subunit beta-5-like [K04539]
* Gbeta5 (117223879): guanine nucleotide-binding protein subunit beta-5-like [K04539]
* Ggamma1 (117227415): guanine nucleotide-binding protein subunit gamma-1 [K04347]
* Ggamma30A (117222758): guanine nucleotide-binding protein subunit gamma-e [K04547]
* Plc21C (117226576): 1-phosphatidylinositol 4,5-bisphosphate phosphodiesterase classes I and II isoform X1 [K05858; EC 3.1.4.11]
* 117227768: 1-phosphatidylinositol 4,5-bisphosphate phosphodiesterase-like isoform X1 [K05858; EC 3.1.4.11]
* 117227987: 1-phosphatidylinositol 4,5-bisphosphate phosphodiesterase-like [K05858; EC 3.1.4.11]
* Galphas (117226544): guanine nucleotide-binding protein G(s) subunit alpha [K04632]
* Adcy2 (117228009): adenylate cyclase type 2 isoform X1 [K08042; EC 4.6.1.1]
* Ac3 (117225471): adenylate cyclase type 3 [K08043; EC 4.6.1.1]
* 117220940: adenylate cyclase type 6 isoform X1 [K08045; EC 4.6.1.1]
* Adcy8 (117228046): adenylyl cyclase 78C isoform X1 [K08048; EC 4.6.1.1]
* Ac13E (117225285): adenylate cyclase type 9 [K08049; EC 4.6.1.1]
* Pka-C1 (117225072): cAMP-dependent protein kinase catalytic subunit 1 [K04345; EC 2.7.11.11]
* 117228417: cAMP-dependent protein kinase catalytic subunit 1-like [K04345; EC 2.7.11.11]
* Galphai (117229222): guanine nucleotide-binding protein G(i) subunit alpha [K04630]
* Galphao (117222370): guanine nucleotide-binding protein G(o) subunit alpha [K04534]
* Dh44-R1 (117218099): diuretic hormone receptor-like isoform X1 [K04578]
* 117226579: orexin receptor type 1-like isoform X1 [K04239]
* hop (117221940): tyrosine-protein kinase hopscotch [K04447; EC 2.7.10.2]
* Stat92E (117219619): signal transducer and activator of transcription 5B isoform X1 [K11224]
* kar (117229801): monocarboxylate transporter 10 isoform X1 [K08187]
* Src64B (117217416): tyrosine-protein kinase Src64B isoform X1 [K05704; EC 2.7.10.2]
* 117220955: parathyroid hormone/parathyroid hormone-related peptide receptor-like isoform X1 [K04585]
* 117223896: LOW QUALITY PROTEIN: secretin receptor-like [K04585]
* 117217388: atrial natriuretic peptide receptor 1-like isoform X1 [K12323; EC 4.6.1.2]
* 117222186: atrial natriuretic peptide receptor 1 [K12323; EC 4.6.1.2]
* for (117221657): cGMP-dependent protein kinase, isozyme 2 forms cD4/T1/T3A/T3B isoform X1 [K07376; EC 2.7.11.12]
* Dop1 (117221124): dopamine receptor 1-like isoform X1 [K04144]
* Dop2R (117227827): dopamine D2-like receptor isoform X1 [K04147]
* Nos (117222304): nitric oxide synthase, salivary gland [K13240; EC 1.14.13.39]
* chico (117221395): insulin receptor substrate 1 isoform X1 [K16172]
* Pi3K92E (117229750): phosphatidylinositol 4,5-bisphosphate 3-kinase catalytic subunit delta isoform [K00922; EC 2.7.1.153]
* Pi3K21B (117229216): uncharacterized protein LOC117229216 isoform X1 [K02649]
* 117222065: insulin-like growth factor I [K04526]
* ILP-2 (117226338): LIRP [K04526]
* 117223791: insulin receptor-like isoform X1 [K04527; EC 2.7.10.1]
* InR-2 (117224965): insulin-like receptor [K04527; EC 2.7.10.1]
* ETHR (117221911): growth hormone secretagogue receptor type 1 isoform X1 [K04284]
* cta (117220251): guanine nucleotide-binding protein subunit alpha homolog [K04346]
* Rho1 (117229179): ras-like GTP-binding protein Rho1 isoform X1 [K04513]
* 117219482: cholecystokinin receptor type A-like [K04194]
* sax (117220941): activin receptor type-1 [K04675; EC 2.7.11.30]
* tkv (117226010): bone morphogenetic protein receptor type-1B isoform X1 [K13578; EC 2.7.11.30]
* Mad (117226630): protein mothers against dpp [K04676]
* Med (117223019): mothers against decapentaplegic homolog 4 isoform X1 [K04501]
* AdipoR (117219571): adiponectin receptor protein [K07297]
* Lkb1 (117223935): serine/threonine-protein kinase STK11 isoform X1 [K07298; EC 2.7.11.1]
* Crzr (117222951): gonadotropin-releasing hormone receptor [K28250]
* AkhR (117223493): gonadotropin-releasing hormone II receptor [K28251]

This pathway is Hormone signaling - Megalopta genalis.
KEGG pathway mgen04081
Class: Environmental Information Processing > Signaling molecules and interaction
